Organism: Taylorella asinigenitalis MCE3. Proteins placed by automatic annotation (unreviewed entries).

Member: anhydro-N-acetylmuramic acid kinase (EC 2.7.1.170). Genes: anmK (TASI_1369, G4QA36)
  1,6-anhydro-N-acetyl-beta-muramate + ATP + H2O = N-acetyl-D-muramate 6-phosphate + ADP + H(+) [RHEA:24952]

Pathway: 1,6-anhydro-N-acetylmuramate degradation (amino-sugar metabolism) in Taylorella asinigenitalis MCE3.
